Mycolic acid biosynthesis - Hydrogenophaga sp. SNF1
KEGG pathway hydr00074
Organism: Hydrogenophaga sp. SNF1 (Prokaryotes > Bacteria > Betaproteobacteria > Hydrogenophaga)
The steps and any description are KEGG's general ones. This genome's genes are matched to them by orthology.
Class: Metabolism > Lipid metabolism

Mycolic acids are alpha-alkyl, beta-hydroxy long-chain fatty acids, which are essential components of the cell walls of mycobacteria and related bacteria such as Nocardia and Rhodococcus. The structures of mycolic acids are composed of a meromycolic chain and an alpha-branch. Functional groups and carbon chain lengths vary depending on the genus, species and strain levels of bacteria. Corynebacteria also synthesize mycolic acids, called corynomycolic acids, which are shorter and less modified than mycobacterial mycolic acids. In mycobacteria, the biosynthetic pathway starts with de novo synthesis and elongation of fatty acids by FAS I and FAS II, respectively. FAS II products undergo further elongation, desaturation and modification to produce meromycolic acids, while carboxylation of very-long-chain acyl-CoA further elongated by FAS I yields carboxyacyl-CoA (alpha-branch). Mycolic beta-ketoester formed by condensation of the activated meromycolic chain and the carboxylated acyl chain, upon reduction, leads to the mature mycolate, TMM (trehalose monomycolate). Mycolyltransferase (Ag85) then catalyzes the transfer of a mycolate from TMM to the cell wall arabinogalactan and to other TMMs to form mAGP and TDM (trehalose dimycolate), respectively.

Reactions:
* Malonyl-CoA + Acyl-carrier protein => Malonyl-[acyl-carrier protein]. Malonyl-CoA + Acyl-carrier protein <=> CoA + Malonyl-[acyl-carrier protein] (R01626, EC 2.3.1.39). Catalysed by [acyl-carrier-protein] S-malonyltransferase: fabD (SOM08_16195).
* Apo-[acyl-carrier protein] => Acyl-carrier protein. CoA + Apo-[acyl-carrier protein] <=> Adenosine 3',5'-bisphosphate + Acyl-carrier protein (R01625, EC 2.7.8.7). Catalysed by holo-[acyl-carrier protein] synthase: acpS (SOM08_16115).

Other genes on the map:
* SOM08_10200: phosphopantetheine-binding protein [K02078]
* SOM08_10210: phosphopantetheine-binding protein [K02078]
* acpP (SOM08_16185): (GenBank) acyl carrier protein [K02078]

Compounds on the reference map, across all species:
Acetyl-CoA; D-Glucose; Malonyl-CoA; Acyl-carrier protein; alpha,alpha-Trehalose; Malonyl-[acyl-carrier protein]; Long-chain acyl-CoA; Apo-[acyl-carrier protein]; Long-chain acyl-[acyl-carrier protein]; Very-long-chain acyl-CoA; Glucose monomycolate; Very-long-chain alpha-carboxyacyl-CoA; Long-chain 3-oxoacyl-[acyl-carrier protein]; Long-chain (3R)-3-hydroxyacyl-[acyl-carrier protein]; Long-chain trans-2-enoyl-[acyl-carrier protein]; Very-long-chain acyl-[acyl-carrier protein]; Very-long-chain 3-oxoacyl-[acyl-carrier protein]; Very-long-chain (3R)-3-hydroxyacyl-[acyl-carrier protein]; Very-long-chain trans-2-enoyl-[acyl-carrier protein]; Ultra-long-chain mono-unsaturated acyl-[acyl-carrier protein]; Ultra-long-chain mono-unsaturated 3-oxo-fatty acyl-[acyl-carrier protein]; Ultra-long-chain mono-unsaturated (3R)-3-hydroxyacyl-[acyl-carrier protein]; Ultra-long-chain mono-unsaturated trans-2-enoyl-[acyl-carrier protein]; Ultra-long-chain di-unsaturated acyl-[acyl-carrier protein]; Ultra-long-chain di-unsaturated 3-oxo-fatty acyl-[acyl-carrier protein]; Ultra-long-chain di-unsaturated (3R)-3-hydroxyacyl-[acyl-carrier protein]; Ultra-long-chain di-unsaturated trans-2-enoyl-[acyl-carrier protein]; Meromycolic acid; Meromycoloyl-[acp Pks13]; Trehalose mycolic-beta-ketoester; Trehalose monomycolate; Trehalose dimycolate; Mycolic acid; mAGP

Related pathways:
* Fatty acid biosynthesis; Starch and sucrose metabolism
